MapMan bin: DNA damage response > base excision repair (BER) > uracil repair DNA glycosylase (UNG)
Species: Eucalyptus grandis
Database: MapMan bin assignment (PLAZA 5.0)
Identifier: 14.5.9
Parent bin: DNA damage response > base excision repair (BER)

Genes assigned to this bin (1):
- LOC104421578 (uracil-DNA glycosylase, mitochondrial)
